Clusters of the STRING functional association network
Organism: Callithrix jacchus

N-terminal CTNNB1 binding, and Negative regulation of glutamate metabolic process: ATCAY, NLK, TCF7, TCF7L1, ENSCJAP00000068541, ENSCJAP00000071292
Mitochondrial tRNA 5-end processing, and tRNA 3-trailer cleavage, endonucleolytic: ELAC2, KIAA0391, ENDOG, HSD17B10, TRMT10A, ELAC1, TRMT10C
C-terminal binding protein, and Drought induced 19 protein type, zinc-binding domain: CTBP1, CTBP2, ZEB1, ZEB2, ENSCJAP00000066283, MECOM
Mixed, incl. Dopaminergic neuron differentiation, and Stem cell population maintenance: SALL4, SALL1, NSD2, KLF17, LMX1A, UTF1, GDF3, FOXA2, PRDM14, SALL2, GRB7, TBX3, LIN28A, CDX4, MIXL1, CEBPD, ETV5, PRDM6, PITX3, CORIN, NANOG, CDX2, POU5F1-2, GATA6, F7F1K7_CALJA, KLF5, SPRY1, SOX15, CBFA2T2, SFXN1, POU5F2, SOX2, EOMES, EN1, OTX2, ENSCJAP00000060201, NR4A2, SOX12, PRDM1, KLF2, CNPY1, ENSCJAP00000065831, DPPA3, LOC100395655, DPPA4, ESRRB, TDGF1, POU5F1, ENSCJAP00000072813, ENSCJAP00000073101, ENSCJAP00000073738, ENSCJAP00000073767, TBXT, TFCP2L1, SOX17, EBF3, KLF4, ENSCJAP00000078581, ENSCJAP00000078916
Mostly uncharacterized, incl. Dopaminergic neuron differentiation, and Cell differentiation involved in embryonic placenta development: SALL4, SALL1, NSD2, KLF17, LMX1A, UTF1, GDF3, FOXA2, SALL2, GRB7, TBX3, LIN28A, CDX4, MIXL1, CEBPD, ETV5, PITX3, CORIN, NANOG, CDX2, POU5F1-2, GATA6, F7F1K7_CALJA, KLF5, SPRY1, SOX15, POU5F2, SOX2, EOMES, EN1, OTX2, ENSCJAP00000060201, NR4A2, SOX12, PRDM1, KLF2, CNPY1, DPPA3, LOC100395655, DPPA4, ESRRB, TDGF1, POU5F1, ENSCJAP00000073101, ENSCJAP00000073738, ENSCJAP00000073767, TBXT, TFCP2L1, SOX17, EBF3, KLF4, ENSCJAP00000078581
Mostly uncharacterized, incl. Cell differentiation involved in embryonic placenta development, and Cell migration involved in gastrulation: SALL4, SALL1, NSD2, KLF17, UTF1, GDF3, SALL2, GRB7, TBX3, LIN28A, CDX4, MIXL1, CEBPD, NANOG, CDX2, POU5F1-2, GATA6, F7F1K7_CALJA, KLF5, SOX15, POU5F2, SOX2, EOMES, ENSCJAP00000060201, SOX12, PRDM1, KLF2, DPPA3, LOC100395655, DPPA4, ESRRB, TDGF1, POU5F1, ENSCJAP00000073101, ENSCJAP00000073738, ENSCJAP00000073767, TBXT, TFCP2L1, SOX17, EBF3, KLF4, ENSCJAP00000078581
Mixed, incl. Cell differentiation involved in embryonic placenta development, and Cell migration involved in gastrulation: SALL4, SALL1, NSD2, KLF17, GDF3, SALL2, TBX3, LIN28A, CDX4, MIXL1, NANOG, CDX2, POU5F1-2, GATA6, F7F1K7_CALJA, SOX15, POU5F2, SOX2, EOMES, ENSCJAP00000060201, PRDM1, KLF2, DPPA3, DPPA4, ESRRB, TDGF1, POU5F1, ENSCJAP00000073101, ENSCJAP00000073738, ENSCJAP00000073767, TBXT, TFCP2L1, SOX17, KLF4, ENSCJAP00000078581
Mixed, incl. Endodermal cell fate commitment, and Caudal homeobox: SALL4, KLF17, GDF3, SALL2, TBX3, LIN28A, CDX4, MIXL1, NANOG, CDX2, POU5F1-2, GATA6, SOX2, EOMES, PRDM1, KLF2, DPPA3, DPPA4, ESRRB, TDGF1, POU5F1, TBXT, TFCP2L1, SOX17, KLF4
Mixed, incl. Endodermal cell fate determination, and Cellular response to laminar fluid shear stress: SALL4, GDF3, TBX3, LIN28A, NANOG, CDX2, POU5F1-2, GATA6, SOX2, KLF2, DPPA4, ESRRB, TDGF1, POU5F1, TFCP2L1, SOX17, KLF4
Mixed, incl. Endodermal cell fate determination, and Ureteric peristalsis: SALL4, TBX3, NANOG, CDX2, POU5F1-2, GATA6, SOX2, ESRRB, POU5F1, TFCP2L1, SOX17, KLF4
Mixed, incl. Mesodermal cell fate determination, and Transcription factor SOX: NANOG, POU5F1-2, SOX2, POU5F1, KLF4
Mixed, incl. Regulation of satellite cell activation involved in skeletal muscle regeneration, and Ureteric bud invasion: SALL1, NSD2, F7F1K7_CALJA, SOX15, POU5F2, ENSCJAP00000060201, ENSCJAP00000073101, ENSCJAP00000073738, ENSCJAP00000073767, ENSCJAP00000078581
Inner cell mass cell proliferation, and Interleukin-4 and Interleukin-13 signaling: F7F1K7_CALJA, POU5F2, ENSCJAP00000060201, ENSCJAP00000073101, ENSCJAP00000078581
Dopaminergic neuron differentiation, and Protein canopy homolog: LMX1A, FOXA2, ETV5, PITX3, CORIN, SPRY1, EN1, OTX2, NR4A2, CNPY1
Positive regulation of gastrulation, and Homeobox domain engrailed: LMX1A, FOXA2, CORIN, EN1, OTX2
Mixed, incl. Histone H3-R26 methylation, and TAF homology: PRDM14, PRDM6, CBFA2T2, SFXN1, ENSCJAP00000065831, ENSCJAP00000072813, ENSCJAP00000078916
Homeobox protein, antennapedia type, conserved site, and Homeobox domain, metazoa: PBX2, PBX1, DLX3, PBX3, HOXB13, HOXB9, HOXB7, HOXB6, HOXB5, HOXB4, HOXB1, HOXA1, HOXA2, HOXA3, HOXA5, HOXA4, HOXA6, HOXA11, HOXD10, HOXD4, HOXD1, IRX4, ARID3B, HOXA10, HOXC9, HOXB3, HOXD9, HOXC6, HOXA7, HOXD11, HOXD13, HOXA9, HOXC4, LMX1B, HOXB8, MEIS1, HOXA13, MEIS2, PKNOX1, HOXD8, HOXC5, ENSCJAP00000071518, HOXD3, MAB21L1
Mixed, incl. Homeobox protein, antennapedia type, conserved site, and Homeobox protein Hox-A1/B1/D1: PBX2, PBX1, DLX3, PBX3, HOXB13, HOXB9, HOXB7, HOXB6, HOXB5, HOXB4, HOXB1, HOXA1, HOXA2, HOXA3, HOXA5, HOXA4, HOXA6, HOXA11, HOXD4, HOXD1, HOXA10, HOXC9, HOXB3, HOXC6, HOXA7, HOXA9, HOXC4, LMX1B, HOXB8, MEIS1, HOXA13, MEIS2, PKNOX1, HOXC5, ENSCJAP00000071518, HOXD3, MAB21L1
Homeobox protein, antennapedia type, conserved site, and Homeobox protein HXA9/HXB9/HXC9: HOXB9, HOXB7, HOXB6, HOXB5, HOXB4, HOXA2, HOXA3, HOXA5, HOXA4, HOXA6, HOXA11, HOXD4, HOXA10, HOXC9, HOXB3, HOXC6, HOXA7, HOXA9, HOXC4, HOXB8, HOXA13, HOXC5, HOXD3
Homeobox protein, antennapedia type, conserved site, and Homeobox protein HXA9/HXB9/HXC9: HOXB9, HOXB7, HOXB6, HOXB5, HOXB4, HOXA6, HOXC9, HOXB3, HOXC6, HOXC4, HOXB8, HOXC5
Homeobox protein, antennapedia type, and Homeobox protein HXA9/HXB9/HXC9: HOXB9, HOXB7, HOXB6, HOXB5, HOXB8
Homeobox protein HXA9/HXB9/HXC9, and Homeobox protein, antennapedia type, conserved site: HOXA6, HOXC9, HOXC6, HOXC4, HOXC5
Mixed, incl. Hox9 activation region    , and Positive regulation of chondrocyte development: HOXA11, HOXA10, HOXA7, HOXA9, HOXA13
Mixed, incl. Oligosaccharyltransferase complex, and Cotranslational protein targeting to membrane: MLEC, SEC62, TMCO1, SEC61A1, SEC63, SSR2, DAD1, OXSR1, TMEM147, SSR4, NCLN, MOGS, BRDT, RPN1, SEC61A2, TMEM258, CCDC47, CAGE1, DDOST, ENSCJAP00000053695, KRTCAP2, WDR83OS, SSR1, RPN2, OST4, ENSCJAP00000054861, LOC108590794, ENSCJAP00000057004, ENSCJAP00000057077, ENSCJAP00000057391, LOC100387955, TRAM1L1, ENSCJAP00000058678, LOC108591337, ENSCJAP00000060891, OSTC, STT3B, LOC100414177, ENSCJAP00000070849, TUSC3, MAGT1, MAGEE1, SEC61B, ENSCJAP00000073153, STT3A, C5H20orf24, SEC61G, TRAM1
Mixed, incl. Homeobox protein Hox-A1/B1/D1, and N-terminal of Homeobox Meis and PKNOX1: PBX2, PBX1, DLX3, PBX3, HOXB13, HOXB1, HOXA1, HOXD1, LMX1B, MEIS1, MEIS2, PKNOX1, ENSCJAP00000071518, MAB21L1
Oligosaccharyltransferase complex, and Cotranslational protein targeting to membrane: MLEC, SEC62, SEC61A1, SEC63, SSR2, DAD1, OXSR1, SSR4, MOGS, BRDT, RPN1, SEC61A2, TMEM258, CAGE1, DDOST, ENSCJAP00000053695, KRTCAP2, SSR1, RPN2, OST4, ENSCJAP00000054861, LOC108590794, ENSCJAP00000057004, ENSCJAP00000057391, TRAM1L1, ENSCJAP00000058678, LOC108591337, ENSCJAP00000060891, OSTC, STT3B, LOC100414177, ENSCJAP00000070849, TUSC3, MAGT1, MAGEE1, SEC61B, ENSCJAP00000073153, STT3A, SEC61G, TRAM1
Mixed, incl. Homeobox protein PKNOX/Meis, N-terminal, and PBX, PBC domain: DLX3, PBX3, HOXB13, LMX1B, MEIS1, MEIS2, ENSCJAP00000071518, MAB21L1
Homeobox protein Hox-A1/B1/D1, and PBX, PBC domain: PBX2, PBX1, HOXB1, HOXA1, HOXD1, PKNOX1
Mixed, incl. Homeobox protein Hox-A10/abdominal-B-like, and Establishment of animal organ orientation: HOXD10, IRX4, HOXD11, HOXD13, HOXD8
Oligosaccharyltransferase complex, and Translocon complex: MLEC, SEC62, SEC61A1, SEC63, SSR2, DAD1, OXSR1, SSR4, MOGS, RPN1, SEC61A2, TMEM258, DDOST, ENSCJAP00000053695, KRTCAP2, SSR1, RPN2, OST4, ENSCJAP00000054861, LOC108590794, ENSCJAP00000057004, ENSCJAP00000057391, ENSCJAP00000058678, LOC108591337, ENSCJAP00000060891, OSTC, STT3B, ENSCJAP00000070849, TUSC3, MAGT1, SEC61B, ENSCJAP00000073153, STT3A, SEC61G
Mixed, incl. POU domain, and FORKHEAD: POU2F2, POU4F2, POU3F4, SOX8, NKX6-3, NKX1-1, FOXN1, POU2F3, SOX13, NKX2-3, POU2F1, POU6F1, HOXC11, FOXI3, NKX2-6, POU4F3, FOXB1, CEP85, PLA1A, NKX3-2, SOX14, FOXF1, POU3F2, POU2AF1, FOXB2, HOXC10, HOXC13, FOXF2, IRX1, SOX5, IRX2, SOX7, NKX1-2, FOXR1, FOXD1
Mixed, incl. POU domain, and Pattern specification involved in metanephros development: POU4F2, POU3F4, SOX8, NKX6-3, NKX1-1, FOXN1, NKX2-3, POU6F1, HOXC11, FOXI3, NKX2-6, POU4F3, NKX3-2, SOX14, FOXF1, POU3F2, FOXB2, HOXC10, HOXC13, FOXF2, IRX1, IRX2, SOX7, NKX1-2, FOXR1, FOXD1
Mixed, incl. Pattern specification involved in metanephros development, and POU domain: POU4F2, POU3F4, SOX8, NKX6-3, NKX1-1, FOXN1, NKX2-3, POU6F1, HOXC11, FOXI3, NKX2-6, POU4F3, SOX14, FOXB2, HOXC10, HOXC13, IRX1, IRX2, NKX1-2, FOXR1, FOXD1
Mixed, incl. Pattern specification involved in metanephros development, and POU domain: POU4F2, POU3F4, SOX8, NKX6-3, NKX1-1, POU6F1, FOXI3, POU4F3, SOX14, IRX1, IRX2, NKX1-2, FOXR1, FOXD1
Mixed, incl. Proximal/distal pattern formation involved in metanephric nephron development, and Negative regulation of adipose tissue development: POU4F2, NKX6-3, POU6F1, FOXI3, IRX1, IRX2
Mixed, incl. Positive regulation of kidney development, and POU-domain transcription factor, class 3: POU3F4, SOX8, NKX1-1, POU4F3, SOX14, FOXD1
Oligosaccharyltransferase complex: MLEC, DAD1, MOGS, RPN1, TMEM258, DDOST, RPN2, OST4, ENSCJAP00000057391, ENSCJAP00000058678, STT3B, ENSCJAP00000070849, TUSC3, MAGT1, ENSCJAP00000073153, STT3A
Mixed, incl. Sox, C-terminal, and Right lung development: NKX3-2, FOXF1, POU3F2, FOXF2, SOX7
Octamer-binding transcription factor, and OCA domain: POU2F2, POU2F3, POU2F1, PLA1A, POU2AF1
Oligosaccharyltransferase complex: DAD1, MOGS, RPN1, DDOST, RPN2, OST4, STT3B, TUSC3, MAGT1, ENSCJAP00000073153, STT3A
